Organism: Oryza alta
Source: MapMan bin assignment (PLAZA 5.0)

Genes assigned to this bin (2):
- GWHGAZTO011260
- GWHGAZTO063352

MapMan bin: DNA damage response > base excision repair (BER) > bifunctional glycosylase-lyase and endonuclease (NTH)
Identifier: 14.5.11
Parent bin: DNA damage response > base excision repair (BER)
